Porphyrin metabolism - Phenylobacterium sp. NIBR 498073
KEGG pathway phey00860
Organism: Phenylobacterium sp. NIBR 498073 (Prokaryotes > Bacteria > Alphaproteobacteria > Phenylobacterium)
Projected from a reference pathway through KEGG orthologs, so not all of it need apply to this organism.
Only part of this genome's gene assignments is listed here.
Class: Metabolism > Metabolism of cofactors and vitamins

Porphyrins are a group of chemical compounds with the backbone ring structure consisting of four linked pyrrole units. Metal complexes of porphyrins, as well as those of corrinoids with the one-carbon shorter ring structure, play important biological roles. They include iron-containing heme, magnesium-containing chlorophyll, nickel-containing coenzyme F430 and cobalt-containing cobamide (such as vitamin B12 coenzyme) as shown in this map.

Cobalamin biosynthesis, cobyrinate a,c-diamide => cobalamin (module M00122, partly present)
(1) Cob(II)yrinate a,c diamide => Adenosyl cobyrinate a,c diamide. 2 ATP + 2 Cob(II)yrinate a,c diamide + [Reduced NADPH---hemoprotein reductase] <=> 2 Triphosphate + 2 Adenosyl cobyrinate a,c diamide + [Oxidized NADPH---hemoprotein reductase] (R12184, EC 2.5.1.17). Catalysed by cob(I)alamin adenosyltransferase: cobO (O4N75_18740).
(2) Adenosyl cobyrinate a,c diamide => Adenosyl cobyrinate hexaamide. Adenosyl cobyrinate a,c diamide + 4 L-Glutamine + 4 ATP + 4 H2O <=> Adenosyl cobyrinate hexaamide + 4 L-Glutamate + 4 Orthophosphate + 4 ADP (R05225, EC 6.3.5.10). Catalysed by adenosylcobyric acid synthase: O4N75_18715.
(3) Adenosyl cobyrinate hexaamide => Adenosyl cobinamide. ATP + Adenosyl cobyrinate hexaamide + (R)-1-Aminopropan-2-ol <=> ADP + Orthophosphate + Adenosyl cobinamide (R07302, EC 6.3.1.10). Catalysed by adenosylcobinamide-phosphate synthase: cbiB (O4N75_18720).
(4) Adenosyl cobinamide => Adenosyl cobinamide phosphate. Adenosyl cobinamide + ATP <=> Adenosyl cobinamide phosphate + ADP (R05221, EC 2.7.1.156). Catalysed by adenosylcobinamide kinase / adenosylcobinamide-phosphate guanylyltransferase: cobU (O4N75_18755). Alternatively: Adenosyl cobinamide + GTP <=> Adenosyl cobinamide phosphate + GDP (R06558, EC 2.7.1.156). Catalysed by adenosylcobinamide kinase / adenosylcobinamide-phosphate guanylyltransferase: cobU.
* Alternative to steps 3-4: Adenosyl cobyrinate hexaamide => Adenosyl cobinamide phosphate. Adenosyl cobyrinate hexaamide + D-1-Aminopropan-2-ol O-phosphate + ATP <=> Adenosyl cobinamide phosphate + ADP + Orthophosphate (R06529, EC 6.3.1.10). Catalysed by adenosylcobinamide-phosphate synthase: cbiB.
(5) Adenosyl cobinamide phosphate => Adenosine-GDP-cobinamide. Adenosyl cobinamide phosphate + GTP <=> Adenosine-GDP-cobinamide + Diphosphate (R05222, EC 2.7.7.62). Catalysed by adenosylcobinamide kinase / adenosylcobinamide-phosphate guanylyltransferase: cobU.
(6) New starting compound: Dimethylbenzimidazole => N1-(5-Phospho-alpha-D-ribosyl)-5,6-dimethylbenzimidazole. Nicotinate D-ribonucleotide + Dimethylbenzimidazole <=> Nicotinate + N1-(5-Phospho-alpha-D-ribosyl)-5,6-dimethylbenzimidazole + H+ (R04148, EC 2.4.2.21). Catalysed by nicotinate-nucleotide--dimethylbenzimidazole phosphoribosyltransferase: cobT (O4N75_18710).
(7) N1-(5-Phospho-alpha-D-ribosyl)-5,6-dimethylbenzimidazole => alpha-Ribazole. Reaction R04594.
(8) Adenosine-GDP-cobinamide + alpha-Ribazole => Cobamide coenzyme. Cobamide coenzyme + GMP <=> Adenosine-GDP-cobinamide + alpha-Ribazole (R05223, EC 2.7.8.26). Catalysed by adenosylcobinamide-GDP ribazoletransferase: cobS (O4N75_18705).

Heme biosynthesis, plants and bacteria, glutamate => heme (module M00121, partly present)
(1) L-Glutamate => L-Glutamyl-tRNA(Glu). tRNA(Glu) + L-Glutamate + ATP <=> L-Glutamyl-tRNA(Glu) + Diphosphate + AMP (R05578, EC 6.1.1.17). Catalysed by glutamyl-tRNA synthetase: gltX (O4N75_13045).
(2) L-Glutamyl-tRNA(Glu) => (S)-4-Amino-5-oxopentanoate. Reaction R04109.
(3) (S)-4-Amino-5-oxopentanoate => 5-Aminolevulinate. Reaction R02272.
(4) 5-Aminolevulinate => Porphobilinogen. 2 5-Aminolevulinate <=> Porphobilinogen + 2 H2O (R00036, EC 4.2.1.24). Catalysed by porphobilinogen synthase: hemB (O4N75_12575).
(5) Porphobilinogen => Hydroxymethylbilane. 4 Porphobilinogen + H2O <=> Hydroxymethylbilane + 4 Ammonia (R00084, EC 2.5.1.61). Catalysed by hydroxymethylbilane synthase: hemC (O4N75_01215).
(6) Hydroxymethylbilane => Uroporphyrinogen III. Reaction R03165.
(7) Uroporphyrinogen III => Coproporphyrinogen III. Uroporphyrinogen III <=> Coproporphyrinogen III + 4 CO2 (R03197, EC 4.1.1.37). Catalysed by uroporphyrinogen decarboxylase: hemE (O4N75_00455).
(8) Coproporphyrinogen III => Protoporphyrinogen IX. Coproporphyrinogen III + Oxygen <=> Protoporphyrinogen IX + 2 CO2 + 2 H2O (R03220, EC 1.3.3.3). Catalysed by coproporphyrinogen III oxidase: hemF (O4N75_05490). Alternatively: Coproporphyrinogen III + 2 S-Adenosyl-L-methionine <=> Protoporphyrinogen IX + 2 CO2 + 2 L-Methionine + 2 5'-Deoxyadenosine (R06895, EC 1.3.98.3). Catalysed by oxygen-independent coproporphyrinogen III oxidase: hemN (O4N75_12110).
(9) Protoporphyrinogen IX => Protoporphyrin. Reaction R03222 or R09489 or R12605.
(10) Protoporphyrin => Heme. Protoporphyrin + Fe2+ <=> Heme + 2 H+ (R00310, EC 4.98.1.1). Catalysed by protoporphyrin/coproporphyrin ferrochelatase: hemH (O4N75_00460).

Further reactions
* Uroporphyrinogen III => Precorrin 2. 2 S-Adenosyl-L-methionine + Uroporphyrinogen III <=> 2 S-Adenosyl-L-homocysteine + Precorrin 2 (R03194, EC 2.1.1.107). Catalysed by uroporphyrin-III C-methyltransferase: cobA (O4N75_09765), cobA (O4N75_11895).
* Hydrogenobyrinate a,c diamide => Cob(II)yrinate a,c diamide. Hydrogenobyrinate a,c diamide + Cobalt ion + ATP + H2O <=> Cob(II)yrinate a,c diamide + Orthophosphate + ADP + H+ (R05227, EC 6.6.1.2). Catalysed by cobaltochelatase CobS: cobS (O4N75_18065); cobaltochelatase CobT: cobT (O4N75_18105).
* Coproporphyrin III => Fe-coproporphyrin III. Fe-coproporphyrin III + 2 H+ <=> Coproporphyrin III + Fe2+ (R11329, EC 4.99.1.9). Catalysed by protoporphyrin/coproporphyrin ferrochelatase: hemH.
* Glycine => 5-Aminolevulinate. Succinyl-CoA + Glycine <=> 5-Aminolevulinate + CoA + CO2 (R00830, EC 2.3.1.37). Catalysed by 5-aminolevulinate synthase: hemA (O4N75_12550).
* Cob(I)yrinate a,c diamide => Adenosyl cobyrinate a,c diamide. Cob(I)yrinate a,c diamide + ATP <=> Adenosyl cobyrinate a,c diamide + Triphosphate (R05220, EC 2.5.1.17). Catalysed by cob(I)alamin adenosyltransferase: cobO.
* Uroporphyrinogen I => Coproporphyrinogen I. Uroporphyrinogen I <=> Coproporphyrinogen I + 4 CO2 (R04972, EC 4.1.1.37). Catalysed by uroporphyrinogen decarboxylase: hemE.
* Fe2+ => Fe3+. Oxygen + 4 Fe2+ + 4 H+ <=> 4 Fe3+ + 2 H2O (R00078, EC 1.16.3.1). Catalysed by bacterioferritin: bfr (O4N75_03120).
* Heme => Heme O. Heme + H2O + trans,trans-Farnesyl diphosphate <=> Heme O + Diphosphate (R07411, EC 2.5.1.141). Catalysed by heme o synthase: cyoE (O4N75_04965).
* Heme O => Heme A. Heme O + H2O + 2 Acceptor <=> Heme A + 2 Reduced acceptor (R07412, EC 1.17.99.9). Catalysed by heme a synthase: O4N75_12445.
* Cob(I)alamin => Cobamide coenzyme. ATP + Cob(I)alamin <=> Triphosphate + Cobamide coenzyme (R01492, EC 2.5.1.17). Catalysed by cob(I)alamin adenosyltransferase: cobO.
* Cobinamide => Adenosyl cobinamide. ATP + Cobinamide <=> Triphosphate + Adenosyl cobinamide (R07268, EC 2.5.1.17). Catalysed by cob(I)alamin adenosyltransferase: cobO.
